A KEGG organism pathway
Organism: Alcaligenes faecalis ZD02 (Prokaryotes > Bacteria > Betaproteobacteria > Alcaligenes)
Projected from a reference pathway through KEGG orthologs, so not all of it need apply to this organism.

[Genes]
* fliE (UZ73_15625): flagellar hook-basal body protein FliE [K02408]
* UZ73_15620: flagellar M-ring protein FliF [K02409]
* fliG (UZ73_15615): flagellar motor switch protein G [K02410]
* UZ73_15610: hypothetical protein [K02411]
* UZ73_15605: flagellar protein export ATPase FliI [K02412; EC 7.4.2.8]
* UZ73_15600: flagellar protein FliJ [K02413]
* UZ73_15595: flagellar hook-length control protein [K02414]
* UZ73_15590: flagellar protein FliL [K02415]
* fliM (UZ73_15585): flagellar motor switch protein FliM [K02416]
* UZ73_15580: flagellar motor switch protein FliN [K02417]
* UZ73_15575: flagellar biosynthesis protein FliO [K02418]
* fliP (UZ73_15570): flagellar biosynthesis protein flip [K02419]
* UZ73_15565: flagellar biosynthetic protein FliQ [K02420]
* UZ73_15560: flagellar biosynthetic protein FliR [K02421]
* UZ73_18415: hypothetical protein [K03516]
* UZ73_15455: flagellar biosynthesis protein FlhA [K02400]
* UZ73_15450: flagellar biosynthetic protein FlhB [K02401]
* UZ73_15475: flagellar biosynthesis protein FlgA [K02386]
* UZ73_15480: flagellar biosynthesis protein FlgB [K02387]
* flgC (UZ73_15485): flagellar basal-body rod protein FlgC [K02388]
* flgD (UZ73_15490): flagellar basal body rod modification protein [K02389]
* UZ73_15495: flagellar biosynthesis protein FlgE [K02390]
* flgF (UZ73_15500): flagellar biosynthesis protein FlgF [K02391]
* flgG (UZ73_15505): flagellar basal-body rod protein FlgG [K02392]
* UZ73_15510: flagellar biosynthesis protein FlgH [K02393]
* UZ73_15515: flagellar biosynthesis protein FlgI [K02394]
* flgJ (UZ73_15520): flagellar biosynthesis protein FlgJ [K02395]
* UZ73_15525: flagellar biosynthesis protein FlgK [K02396]
* UZ73_15530: flagellar hook-associated protein 3 [K02397]
* UZ73_15670: flagellin [K02406]
* UZ73_15650: flagellar hook-associated protein 2 [K02407]
* UZ73_15645: flagellar protein FliS [K02422]
* UZ73_15640: flagellar assembly protein FliT [K02423]
* UZ73_15405: flagellar motor stator protein MotA [K02556]
* UZ73_18420: chemotaxis protein MotA [K02556]
* motB (UZ73_15410): flagellar motor protein MotB [K02557]
* UZ73_18425: flagellar motor protein [K02557]
* UZ73_15470: flagellar biosynthesis anti-sigma factor FlgM [K02398]
* UZ73_15465: flagellar synthesis chaperone [K02399]
* UZ73_01855: RNA polymerase sigma factor 70 [K03086]
* UZ73_15395: transcriptional regulator [K02403]
* UZ73_15400: transcriptional regulator [K02402]
* UZ73_09910: RNA polymerase sigma-54 factor [K03092]
* UZ73_14365: RNA polymerase sigma-54 factor [K03092]
* fliA (UZ73_15660): flagellar biosynthesis sigma factor [K02405]

The pathway described above: Flagellar assembly - Alcaligenes faecalis ZD02
KEGG pathway afa02040
Class: Cellular Processes > Cell motility
